EMBL GEMs Acidovorax temperans KY4, a genome-scale metabolic model of Acidovorax temperans KY4: subsystems with one or two reactions
The model file names no subsystems; reactions are grouped by the subsystem or pathway that their identifiers have in BiGG, VMH, KEGG or MetaCyc, so a group may be only a fragment of its pathway.

Benzoate degradation
- CoA + 3-Oxoadipyl-CoA -> Acetyl-CoA + Succinyl-CoA in the cytosol. 3-oxoadipyl-CoA thiolase (EC 2.3.1.174), encoded by WP_044397185.1 or WP_044398476.1 or WP_044401572.1 or WP_044402866.1.

Urea cycle and metabolism of amino groups
- 4-Aminobutanal + H2O + NADP+ -> 4-Aminobutanoate + 2 H+ + NADPH in the cytosol. 4-Aminobutyraldehyde:NAD+ oxidoreductase (EC 1.2.1.3), encoded by WP_044394968.1 or WP_044400745.1.

Aminosugars metabolism
- N-Acetyl-D-glucosamine 6-phosphate <-> N-Acetyl-D-glucosamine 1-phosphate in the cytosol. Phosphoacetylglucosamine mutase (EC 5.4.2.3), no gene assigned.

Propanoate metabolism
- ATP + CoA + Propionate (n-C3:0) -> AMP + Propanoyl-CoA + Diphosphate in the cytosol. Acetyl-CoA synthase (propionate) (EC 6.2.1.17), encoded by WP_044397088.1.
- CoA + NAD+ + (S)-Methylmalonate semialdehyde -> CO2 + NADH + Propanoyl-CoA in the cytosol. (S)-Methylmalonate semialdehyde:NAD+ oxidoreductase (CoA-propanoylating) (EC 1.2.1.27), encoded by WP_044394753.1 or WP_044401113.1 or WP_044402936.1.

Purine synthesis
- Adenosine + GTP -> AMP + GDP + H+ in the cytosol. Adenosine kinase, encoded by WP_044401545.1.
- Adenosine + DGTP -> AMP + DGDP + H+ in the cytosol. Adenosine kinase, encoded by WP_044401545.1.

Coenzymes and prosthetic groups
- 5-amino-1-(5-phospho-D-ribosyl)imidazole + H2O -> 4-Amino-5-hydroxymethyl-2-methylpyrimidine + Glycolaldehyde + 0.5 O2 + Phosphate in the cytosol. 4 amino 5 hydroxymethyl 2 methylpyrimidine synthetase, encoded by WP_044399735.1.

Purine metabolism (De novo)
- 5-amino-1-(5-phospho-D-ribosyl)imidazole + ATP + CO2 + H2O -> 5-amino-1-(5-phospho-D-ribosyl)imidazole-4-carboxylate + ADP + 2 H+ + Phosphate in the cytosol. Phosphoribosylaminoimidazole carboxylase  ATP dependent, encoded by WP_044399055.1 and WP_044399056.1.

IMP Biosynthesis
- 5-amino-1-(5-phospho-D-ribosyl)imidazole + CO2 <-> 5-amino-1-(5-phospho-D-ribosyl)imidazole-4-carboxylate + H+ in the cytosol. Phosphoribosylaminoimidazole carboxylase (EC 4.1.1.21), encoded by WP_044399055.1 and WP_044399056.1.

TCA cycle
- NAD+ + Dihydrolipoamide -> H+ + NADH + Lipoamide in the cytosol. Pyruvate dehydrogenase (dihydrolipoamide dehydrogenase) reversible (EC 1.8.1.4), encoded by WP_034053982.1 or WP_044402083.1.
- 2-Oxoglutarate + H+ + Lipoamide <-> CO2 + S Succinyldihydrolipoamide in the cytosol. Oxoglutarate dehydrogenase (lipoamide) (EC 1.2.4.2), encoded by WP_044402077.1.

Glycerolipid metabolism
- D-Glyceraldehyde + H+ + NADPH -> Glycerol + NADP+ in the cytosol. Alcohol dehydrogenase  glycerol  NADP (EC 1.1.1.72), encoded by WP_044395445.1.
- D-Glyceraldehyde + H2O + NAD+ -> (R)-Glycerate + 2 H+ + NADH in the cytosol. D-Glyceraldehyde dehydrogenase (EC 1.2.1.3), encoded by WP_044394968.1 or WP_044396369.1 or WP_044400745.1.

Redox Metabolism
- Hydrogen peroxide + Methanol -> Formaldehyde + 2 H2O in the cytosol. Peroxidase (multiple substrates) (EC 1.11.1.7), encoded by WP_044400965.1.
- Formaldehyde + H2O + NAD+ -> Formate + 2 H+ + NADH in the cytosol. Aldehyde dehydrogenase  formaldehyde  NAD (EC 1.2.1.46), encoded by WP_044396369.1.

Sulfur metabolism
- Reduced FMN + O2 + Taurine -> Aminoacetaldehyde + FMN + H+ + H2O + Sulfite in the cytosol. FMNH2 dependent monooxygenase, encoded by WP_044400568.1.
- Aminoacetaldehyde + H2O + NAD+ -> Glycine + 2 H+ + NADH in the cytosol. Aminoacetaldehyde oxidation, encoded by WP_044394968.1 or WP_044400745.1.

Urea cycle/amino group metabolism
- L-Arginine + H2O -> Ornithine + Urea in the cytosol. Arginase (EC 3.5.3.1), encoded by WP_044399076.1.

Glycine, serine and threonine metabolism
- Betaine aldehyde + H2O + NAD+ -> Glycine betaine + 2 H+ + NADH in the cytosol. Betaine-aldehyde dehydrogenase (EC 1.2.1.8), no gene assigned.
- L-Serine -> H+ + Pyruvate + Ammonia in the cytosol. SER AL (EC 4.3.1.19), encoded by WP_044399763.1.

Alternate Carbon and Nitrogen source, Amines and Polyamines Metabolism
- Betaine aldehyde + H2O + NADP+ -> Glycine betaine + 2 H+ + NADPH in the cytosol. Betaine-aldehyde dehydrogenase (EC 1.2.1.8), no gene assigned.
- H2O + Choline sulfate -> Choline + H+ + Sulfate in the cytosol. CHOLINE-SULFATASE-RXN (EC 3.1.6.6), encoded by WP_044396696.1.

Aromatic Compound degradation
- CoA + 4 H+ + O-Succinylbenzoyl-CoA <-> Succinyl-CoA + Benzoyl-CoA in the cytosol. Benzoylsuccinyl-CoA thiolase, no gene assigned.
- 4 H+ + Succinyl-CoA + Benzoate <-> Succinate + Benzoyl-CoA in the cytosol. Succinyl:benzoate CoA transferase, no gene assigned.

Other Amino Acid Metabolism
- Choline + NAD+ -> Betaine aldehyde + H+ + NADH in the cytosol. Choline dehydrogenase (EC 1.1.1.1), encoded by WP_044394970.1 or WP_044395581.1.
- L-Alanine + Reduced glutathione -> Cys-Gly + 5 L Glutamyl L alanine in the cytosol. G glutamyltransferase (EC 2.3.2.2), encoded by WP_044396027.1 and WP_044397786.1.

Other function
- Choline + FAD -> Betaine aldehyde + FADH2 in the cytosol. Choline dehydrogenase  FAD dependent (EC 1.1.99.1), encoded by WP_044394608.1.

Transport, ABC system
- ATP [cytosol] + H2O [cytosol] + Choline sulfate [periplasm] -> ADP [cytosol] + H+ [cytosol] + Phosphate [cytosol] + Choline sulfate [cytosol]. Choline sulfate ABC transporter, no gene assigned.
- ATP [cytosol] + H2O [cytosol] + Urea [periplasm] -> ADP [cytosol] + H+ [cytosol] + Phosphate [cytosol] + Urea [cytosol]. Urea transport via ABC system (periplasm), encoded by urtE [WP_044397000_1] and WP_044397001.1 and WP_044397002.1 and WP_044397004.1 and WP_044398655.1.

Nucleotides
- CMP + CTP <-> 2 CDP in the cytosol. Adenylate kinase, encoded by WP_044394792.1.
- CTP + DCMP <-> CDP + DCDP in the cytosol. Adenylate kinase, encoded by WP_044394792.1.

cyanophycin metabolism
- 2 H2O + Cyanophycin (multi-Larginyl-poli [L--aspartic acid]) polimer (n+2) -> L-Arginine + L-Aspartate + Cyanophycin (multi-Larginyl-poli [L--aspartic acid]) polimer (n) in the cytosol. Cyanophycinase, encoded by WP_084601525.1.
- L-Arginine + L-Aspartate + 2 ATP + Cyanophycin (multi-Larginyl-poli [L--aspartic acid]) polimer (n) -> 2 ADP + 2 H+ + 2 Phosphate + Cyanophycin (multi-Larginyl-poli [L--aspartic acid]) polimer (n+2) in the cytosol. Cyanophycin sinthetase, encoded by WP_044399486.1.

Pyrimidine metabolism
- CTP + H+ + H2O -> Ammonium + UTP in the cytosol. DCTP deaminase (EC 3.5.4.13), encoded by dcd [WP_044396909_1].
- H2O + UTP -> H+ + Phosphate + UDP in the cytosol. Nucleoside-triphosphatase (UTP) (EC 3.6.1.5), encoded by WP_044401806.1.

Folate biosynthesis
- Dihydroneopterin -> Glycolaldehyde + 2 Amino 4 hydroxy 6 hydroxymethyl 7 8 dihydropteridine in the cytosol. Dihydroneopterin aldolase, no gene assigned.
- 4-Aminobenzoate + 2 Amino 4 hydroxy 6 hydroxymethyl 7 8 dihydropteridine -> Dihydropteroate + H2O in the cytosol. Dihydropteroate synthase, encoded by WP_044396849.1.

Pyrimidine catabolism
- 5,6-dihydrouracil + H2O -> H+ + N-Carbamoyl-beta-alanine in the cytosol. Dihydropyrimidinase (5,6-dihydrouracil) (EC 3.5.2.2), no gene assigned.
- 2 H+ + H2O + N-Carbamoyl-beta-alanine -> Beta-Alanine + CO2 + Ammonium in the cytosol. B-ureidopropionase (EC 3.5.1.6), encoded by WP_044396078.1.

Riboflavin metabolism
- GTP + 3 H2O -> Formate + 2 H+ + Diphosphate + 2 5 Diamino 6 hydroxy 4 5 phosphoribosylamino pyrimidine in the cytosol. GTP cyclohydrolase II, encoded by WP_044397563.1.
- H+ + H2O + 2 5 Diamino 6 hydroxy 4 5 phosphoribosylamino pyrimidine -> 5-Amino-6-(5'-phosphoribosylamino)uracil + Ammonium in the cytosol. Diaminohydroxyphosphoribosylaminopyrimidine deaminase, encoded by WP_044401331.1.

Tetrahydrobiopterin
- H+ + NADH + 6,7-Dihydrobiopterin -> NAD+ + Tetrahydrobiopterin in the cytosol. 6,7-dihydropteridine reductase (EC 1.5.1.34), encoded by WP_044401980.1.

Fructose and mannose metabolism
- D-Fructose 1-phosphate <-> Dihydroxyacetone phosphate + D-Glyceraldehyde in the cytosol. D Fructose 1 phosphate D glyceraldehyde 3 phosphate lyase (EC 4.1.2.13), encoded by WP_044399036.1.
- GTP + H+ + D-Mannose 1-phosphate -> GDP-D-mannose + Diphosphate in the cytosol. Mannose 1 phosphate guanylyltransferase (EC 2.7.7.13), encoded by WP_044399022.1.

Methane metabolism
- Formate + NAD+ -> CO2 + NADH in the cytosol. Formate dehydrogenase (EC 1.2.1.2), encoded by WP_044395495.1 and WP_084601057.1.

Wood Ljungadhl Pathway
- CO2 + H+ + Ferredoxin (reduced form 4:2) -> Formate + Ferredoxin (oxidized form 4:2) in the cytosol. Formate Dehydrogenase(Ferredoxin dependent), encoded by WP_044396053.1.

Phosphate and sulfur
- O2 + Flavin mononucleotide reduced + Hexanesulfonate -> FMN + H+ + H2O + Sulfite + Hexanal in the cytosol. FMN dependent monooxygenase  hexanesulfonate, no gene assigned.
- O2 + Taurine + Flavin mononucleotide reduced -> FMN + H+ + H2O + Sulfite + Aminoacetaldehyde in the cytosol. FMN dependent monooxygenase  taurine, no gene assigned.

Membrane bioenergetics
- FMN + H+ + NADPH -> NADP+ + Flavin mononucleotide reduced in the cytosol. FMN reductase  NADPH dependent, no gene assigned.

Central Metabolism
- FAD + Glycerol 3-phosphate -> Dihydroxyacetone phosphate + FADH2 in the cytosol. Glycerol-3-phosphate dehydrogenase (FAD) (EC 1.1.99.5), encoded by WP_044399249.1.
- Acetoacetate + Succinyl-CoA -> Acetoacetyl-CoA + Succinate in the cytosol. 3-oxoacid CoA-transferase (Succinyl-CoA: acetoacetate) (EC 2.8.3.5), encoded by WP_044402031.1 or WP_044402108.1 or (WP_044402031.1 and WP_044402108.1).

Membrane Metabolism
- 5 L Glutamyl L alanine -> L-Alanine + 5-Oxoproline in the cytosol. GGLUCT2, no gene assigned.

Galactose metabolism
- H2O + Tryptophanyl-beta-D-glucuronide -> D-Glucuronate + H+ + L-Tryptophan in the cytosol. Beta-glucuronidase (tryptophanyl), no gene assigned.
- L-Tryptophan + UDP-D-glucuronate <-> UDP + Tryptophanyl-beta-D-glucuronide in the cytosol. Glucuronosyltransferase (tryptophanyl), no gene assigned.

Glyoxylate Metabolism
- Glyoxylate + H+ + NADH -> Glycolate + NAD+ in the cytosol. Glycolate dehydrogenase (NAD) (EC 1.1.1.79), encoded by WP_044396947.1 or WP_044401646.1.
- Glyoxylate + H+ + NADPH -> Glycolate + NADP+ in the cytosol. Glycolate dehydrogenase (NADP) (EC 1.1.1.79), encoded by WP_044396947.1 or WP_044401646.1.

Calvin cycle/Pentose phosphate pathway
- (R)-S-Lactoylglutathione <-> Reduced glutathione + Methylglyoxal in the cytosol. Glyoxalase I; Ni-dependent (EC 4.4.1.5), encoded by WP_044394670.1.

Glutathione metabolism
- 2 Reduced glutathione + Hydrogen peroxide -> Oxidized glutathione + 2 H2O in the cytosol. Glutathione peridoxase (EC 1.11.1.9), encoded by WP_044395285.1 or WP_084600979.1.
- ATP + 2 H2O + 5-Oxoproline -> ADP + L-Glutamate + H+ + Phosphate in the cytosol. 5-Oxoproline amidohydrolase (ATP-hydrolysing) (ir) (EC 3.5.2.9), no gene assigned.

Terpenoid backbone biosynthesis
- Hydroxymethylglutaryl CoA -> Acetoacetate + Acetyl-CoA in the cytosol. Hydroxymethylglutaryl-CoA lyase (EC 4.1.3.4), encoded by WP_044396767.1 or WP_044396948.1.
- 2-C-methyl-D-erythritol 2,4-cyclodiphosphate + NADPH -> 1-hydroxy-2-methyl-2-(E)-butenyl 4-diphosphate + H2O + NADP+ in the cytosol. 2C-methyl-D-erythritol 2,4 cyclodiphosphate dehydratase, encoded by WP_044399981.1.

Channel-type facilitator
- Potassium [cytosol] + H+ [extracellular space] -> H+ [cytosol] + Potassium [extracellular space]. Potassium transport out via proton antiport, encoded by WP_044398597.1 or PQV96_RS08330 [WP_044398599_1] or WP_044398601.1 or WP_084601300.1.

Starch and sucrose metabolism
- H2O + Maltose 6'-phosphate -> D-Glucose 6-phosphate + D-Glucose in the cytosol. Maltose 6  phosphate glucosidase (EC 3.2.1.122), no gene assigned.
- H2O + Maltose -> 2 D-Glucose in the cytosol. Alpha glucosidase (EC 3.2.1.20), no gene assigned.

Nucleotide Metabolism
- H+ + H2O + 5-Methylcytosine <-> Ammonium + Thymine in the cytosol. 5-Methylcytosine aminohydrolase (EC 3.5.4.1), encoded by WP_084601383.1.

Polyprenyl Metabolism
- 2-C-methyl-D-erythritol 2,4-cyclodiphosphate + H+ -> 1-hydroxy-2-methyl-2-(E)-butenyl 4-diphosphate + H2O in the cytosol. 2C-methyl-D-erythritol 2,4 cyclodiphosphate dehydratase, encoded by WP_044399981.1.

Photosynthesis
- H+ + NADPH + 0.5 O2 -> H2O + NADP+ in the cytosol. Mehler reaction (EC 1.6.3.2), encoded by WP_084601179.1.

Inositol phosphate metabolism
- D-Glucose 6-phosphate -> 1D-myo-Inositol 1-phosphate in the cytosol. Myo Inositol 1 phosphate synthase (EC 5.5.1.4), encoded by WP_044398725.1.

1 2 Propanediol Catabolism
- CoA + NAD+ + Propanal <-> H+ + NADH + Propanoyl-CoA in the cytosol. Methylmalonate-semialdehyde dehydrogenase (propanol) (EC 1.2.1.87), encoded by WP_044401113.1.

Inositol Metabolism
- CoA + Malonate semialdehyde + NAD+ -> Acetyl-CoA + CO2 + NADH in the cytosol. Methylmalonate-semialdehyde dehydrogenase (malonic semialdehyde) (EC 1.2.1.27), encoded by WP_044401113.1.

Energy Metabolism
- 3 H+ [cytosol] + NADH [cytosol] + Ubiquinone [cytosol] -> NAD+ [cytosol] + 2 H+ [extracellular space] + Ubiquinol [cytosol]. NADH dehydrogenase, encoded by WP_044396050.1.

Other
- H+ + Ammonia <-> Ammonium in the cytosol. Ammomnium proton dissociation, spontaneous (no gene).

Biomass and maintenance functions
- ATP + H2O -> ADP + H+ + Phosphate in the cytosol. Nucleoside-triphosphatase (ATP) (EC 3.6.4.9), encoded by rsgA [WP_044395983_1] or WP_044396850.1 or WP_044397939.1.
- ATP + H2O -> ADP + H+ + Phosphate in the cytosol. ATP maintenance requirement (EC 3.6.1.15, 3.6.1.3, 3.6.1.5), spontaneous (no gene).

Amino Acid Metabolism
- N2-Acetyl-L-ornithine + L-Glutamate <-> N-Acetyl-L-glutamate + Ornithine in the cytosol. Ornithine transacetylase (EC 2.3.1.35), encoded by WP_044395501.1 or WP_044400189.1.

Aromatic Acid Breakdown
- Phenylacetic acid [extracellular space] <-> Phenylacetic acid [periplasm]. Phenylacetic acid transport via outer membrane porin, no gene assigned.

Gluconeogenesis
- H+ + Pyruvate + Lipoamide -> CO2 + S-Acetyldihydrolipoamide in the cytosol. Pyruvate dehydrogenase (lipoamide) (EC 1.2.4.1), encoded by WP_044396748.1.
- CoA + S-Acetyldihydrolipoamide <-> Acetyl-CoA + Dihydrolipoamide in the cytosol. Pyruvate dehydrogenase (dihydrolipoamide) reversible (EC 2.3.1.12), encoded by WP_044396747.1.

Homogentisate Pathway
- O2 + L-Phenylalanine + Tetrahydrobiopterin -> H2O + L-Tyrosine + 6,7-Dihydrobiopterin in the cytosol. L-Phenylalanine,tetrahydrobiopterin:oxygen oxidoreductase (4-hydroxylating) Phenylalanine, tyrosine and tryptophan biosynthesis EC:1.14.16.1, encoded by WP_044395679.1.

Respiration
- ATP + Diphosphate -> ADP + Inorganic triphosphate in the cytosol. Polyphosphate kinase, encoded by WP_044397162.1 or WP_084601140.1.
- ATP + Phosphate -> ADP + Diphosphate in the cytosol. Polyphosphate kinase, encoded by WP_044397162.1.

Putative Transporters
- H+ [extracellular space] + Phenylpropanoate [extracellular space] <-> H+ [cytosol] + Phenylpropanoate [cytosol]. 3-phenylpropionate transport via proton symport, reversible, encoded by WP_044402752.1.

Vitamin B6 metabolism
- O2 + Pyridoxine -> Hydrogen peroxide + Pyridoxal in the cytosol. Pyridoxine oxidase (EC 1.4.3.5), encoded by WP_044396883.1 or WP_044400536.1.

Alanine, aspartate and glutamate metabolism
- Pyruvate + L-Serine <-> L-Alanine + Hydroxypyruvate in the cytosol. Serine-pyruvate aminotransferase (EC 2.6.1.51), encoded by WP_044397325.1.

Oxidoreduction of electron transfer metabolites
- H+ + NADPH + Succinyl-CoA <-> CoA + NADP+ + Succinic semialdehyde in the cytosol. Succinyl-coA reductase (NADPH) (EC 1.2.1.76), encoded by WP_044398466.1.

SUCC transport
- ATP [cytosol] + H2O [cytosol] + Succinate [extracellular space] -> ADP [cytosol] + H+ [cytosol] + Phosphate [cytosol] + Succinate [cytosol]. Succinate transport via ABC system, encoded by WP_044402008.1.

Cofactor and Prosthetic Group Metabolism
- Hydrogen peroxide + Reduced thioredoxin -> 2 H2O + Oxidized thioredoxin in the cytosol. Hydrogen peroxide reductase (thioredoxin) (EC 1.11.1.16), encoded by (WP_044396827.1 and PQV96_RS15675 [WP_044397955_1]) or (PQV96_RS15675 [WP_044397955_1] and WP_044399057.1).

ATP-driven transport
- ATP [cytosol] + H2O [cytosol] + L-Threonine [extracellular space] -> ADP [cytosol] + H+ [cytosol] + Phosphate [cytosol] + L-Threonine [cytosol]. L-threonine transport via ABC system, encoded by (PQV96_RS14560 [WP_044395959_1] and WP_044395960.1 and PQV96_RS14545 [WP_044395961_1] and WP_044398653.1 and WP_084601311.1) or (PQV96_RS14560 [WP_044395959_1] and WP_044395960.1 and WP_044397848.1 and WP_044398653.1 and WP_044401231.1).

Tryptophan metabolism
- 2-Oxoglutarate + L-Tryptophan <-> L-Glutamate + Indolepyruvate in the cytosol. Tryptophan transaminase (EC 2.6.1.27), encoded by WP_044396675.1 or WP_044396682.1 or PQV96_RS17040 [WP_044399781_1] or WP_044400695.1.

UREA CYCLE
- 2 H+ + H2O + Urea -> CO2 + 2 Ammonium in the cytosol. Urease (EC 3.5.1.5), encoded by (WP_044396995.1 and WP_044396996.1 and PQV96_RS03680 [WP_044397060_1]) or (WP_044396992.1 and WP_044396993.1 and WP_044396994.1 and WP_044396995.1 and WP_044396996.1 and WP_044397007.1 and PQV96_RS03680 [WP_044397060_1]).